L-threonine biosynthesis in Streptococcus massiliensis

Class: Amino-acid biosynthesis. Proteins placed by automatic annotation (unreviewed entries).

Sub-pathway: L-threonine from L-aspartate
Step 1 of 5: aspartate kinase (EC 2.7.2.4). Genes: thrA (NCTC13765_01706, A0A380KZJ9)
  L-aspartate + ATP = 4-phospho-L-aspartate + ADP [RHEA:23776]
Step 2 of 5: aspartate-semialdehyde dehydrogenase (EC 1.2.1.11). Genes: asd (NCTC13765_00337, A0A380KYA6)
  L-aspartate 4-semialdehyde + phosphate + NADP(+) = 4-phospho-L-aspartate + NADPH + H(+) [RHEA:24284]
Step 3 of 5: homoserine dehydrogenase (EC 1.1.1.3). Genes: hom (NCTC13765_00467, A0A380KVT0)
  L-homoserine + NADP(+) = L-aspartate 4-semialdehyde + NADPH + H(+) [RHEA:15761]
Step 4 of 5: homoserine kinase (EC 2.7.1.39). Genes: thrB (NCTC13765_00466, A0A380KWT7)
  L-homoserine + ATP = O-phospho-L-homoserine + ADP + H(+) [RHEA:13985]
